Oxidative phosphorylation in Colletotrichum simmondsii

Class: Energy metabolism. Proteins placed by automatic annotation (unreviewed entries).

Other members. Genes: CSIM01_04924 (A0A135SKI2), CSIM01_06529 (A0A135TGK2), CSIM01_11016 (A0A135TXL0)
